ascorbate glutathione cycle

Organism: Dioscorea rotundata
Source: DrotundataCyc enzyme list, placed on PMN pathways by enzyme name (computationally predicted pathway/genome database)

Identifier: PWY-2261
Synonyms: hydrogen peroxide detoxification
Pathway class: Reactive Oxygen Species Degradation
Evidence in the reference record: computational

Summary (from the reference record of this pathway):
Many metabolic processes, including respiration, photosynthetic electron transport and oxidation of glycolate in photorespiration, generate active oxygen species such as singleton oxygen and hydrogen peroxide. The toxic singleton oxygen and hydrogen peroxide can damage membrane lipids and certain enzymes and thus interrupt the cell function. The ascorbate-glutathione cycle scavenges hydrogen peroxide. In this cycle, ascorbate and glutathione are not consumed. They transfer reducing power from NADPH and reduce hydrogen peroxide to H2O. Hydrogen peroxide is reduced to H2O by ascorbate peroxidase using ascorbate, which generates monodehydroascorbate. Monodehydroascorbate is a radical. It can be reduced to ascorbate by monodehydroascorbate reductase. If not reduced rapidly, monodehydroascorbate is disproportionated into ascorbate and dehydroascorbate. Dehydroascorbate is reduced to ascorbate by dehydroascorbate reductase using reduced glutathione as the reducing agent. Oxidized glutathione is in-turn reduced by glutathione reductase using NADPH. The ascorbate-glutathione cycle presents in at least four different subcellular locations including the cytosol, chloroplast, mitochondrion and peroxisome. Studies of the Arabidopsis enzymes of the pathway show that the same set of enzymes, including ascorbate peroxidase, monodehydroascorbate reductase and glutathione reductase, are dual targeted to chloroplast and mitochondrion[PMID 12954611].

Reactions in order:
1. dehydroascorbate + 2 glutathione => L-ascorbate + glutathione disulfide (EC 1.8.5.1; 1.8.5.1-RXN)
   enzyme: dehydroascorbate reductase, encoded by DRNTG_35052, DRNTG_23785, DRNTG_24727, DRNTG_04673, DRNTG_21681
   follows step 4
2. 2 L-ascorbate + hydrogen peroxide + 2 H+ => 2 monodehydroascorbate radical + 2 H2O (EC 1.11.1.11; RXN-3521)
   enzyme: L-ascorbate peroxidase, encoded by DRNTG_34811, DRNTG_23529, DRNTG_15978, DRNTG_17555, DRNTG_01686, DRNTG_20644, DRNTG_03334, DRNTG_31112
   follows step 3
3. H+ + 2 monodehydroascorbate radical + NADPH => 2 L-ascorbate + NADP+ + 2 H+ (EC 1.6.5; RXN-3522)
   no enzyme is linked to this step in the database
4. 2 monodehydroascorbate radical => L-ascorbate + dehydroascorbate + 2 H+ (RXN-3523; spontaneous)
   follows step 2

Genes (13): DRNTG_35052, DRNTG_23785, DRNTG_24727, DRNTG_04673, DRNTG_21681, DRNTG_34811, DRNTG_23529, DRNTG_15978, DRNTG_17555, DRNTG_01686, DRNTG_20644, DRNTG_03334, DRNTG_31112
